Organism: Limnobaculum parvum. Proteins placed by automatic annotation (unreviewed entries).

Sub-pathway: D-xylulose 5-phosphate from L-arabinose (bacterial route)
Step 1 of 3: L-arabinose isomerase (EC 5.3.1.4). Genes: araA (HYN51_15185, A0A2Y9U167)
  beta-L-arabinopyranose = L-ribulose [RHEA:14821]
Step 2 of 3: ribulokinase (EC 2.7.1.16). Genes: araB (HYN51_15180, A0A2Y9U1R8)
  L-ribulose + ATP = L-ribulose 5-phosphate + ADP + H(+) [RHEA:22072]
  D-ribulose + ATP = D-ribulose 5-phosphate + ADP + H(+) [RHEA:17601]

Pathway: L-arabinose degradation via L-ribulose (carbohydrate degradation) in Limnobaculum parvum.
